Chorismate biosynthesis in Naasia lichenicola

Class: Metabolic intermediate biosynthesis. Proteins placed by automatic annotation (unreviewed entries).

Sub-pathway: chorismate from D-erythrose 4-phosphate and phosphoenolpyruvate
Step 1 of 7: 3-deoxy-7-phosphoheptulonate synthase (EC 2.5.1.54). Genes: E6C64_03815 (A0A4S4FUH3)
  D-erythrose 4-phosphate + phosphoenolpyruvate + H2O = 7-phospho-2-dehydro-3-deoxy-D-arabino-heptonate + phosphate [RHEA:14717]
Step 2 of 7: 3-dehydroquinate synthase (EC 4.2.3.4). Genes: aroB (E6C64_01395, A0A4S4FTG5)
  7-phospho-2-dehydro-3-deoxy-D-arabino-heptonate = 3-dehydroquinate + phosphate [RHEA:21968]
Step 3 of 7: 3-dehydroquinate dehydratase (EC 4.2.1.10). Genes: aroQ (E6C64_01400, A0A4S4FTX7)
  3-dehydroquinate = 3-dehydroshikimate + H2O [RHEA:21096]
Step 5 of 7: shikimate kinase (EC 2.7.1.71). Genes: aroK (E6C64_01390, A0A4S4FRP5)
  shikimate + ATP = 3-phosphoshikimate + ADP + H(+) [RHEA:13121]
Step 6 of 7: 3-phosphoshikimate 1-carboxyvinyltransferase (EC 2.5.1.19). Genes: aroA (E6C64_17215, A0A4S4FEI0)
  3-phosphoshikimate + phosphoenolpyruvate = 5-O-(1-carboxyvinyl)-3-phosphoshikimate + phosphate [RHEA:21256]
Step 7 of 7: chorismate synthase (EC 4.2.3.5). Genes: aroC (E6C64_01385, A0A4S4FQZ5)
  5-O-(1-carboxyvinyl)-3-phosphoshikimate = chorismate + phosphate [RHEA:21020]
